One subsystem of phaeogem Laminaria digitata MALE, a genome-scale metabolic model of Laminaria digitata: 3 reactions and 73 genes.

- glutathione + a proteinogenic amino acid -> an α-(γ-L-glutamyl)-L-amino acid + L-cysteinylglycine in the cytosol. RXN-6601, encoded by L_digitata_M_contig97641_1_1 and L_digitata_M_contig139409_1_1 and L_digitata_M_contig116775_1_1 and L_digitata_M_contig73096_1_1 and L_digitata_M_contig141007_1_1 and L_digitata_M_contig109183_1_1 and L_digitata_M_contig145815_1_1 and L_digitata_M_contig117844_1_1 and L_digitata_M_contig36818_2_1 and L_digitata_M_contig135774_1_1 and L_digitata_M_contig67695_1_1 and L_digitata_M_contig36818_3_1 and L_digitata_M_contig77216_2_1 and L_digitata_M_contig63158_2_1 and L_digitata_M_contig126894_1_1 and L_digitata_M_contig40587_1_1.
- an α-(γ-L-glutamyl)-L-amino acid -> an L-amino acid + 5-oxo-L-proline in the cytosol. (5-L-glutamyl)-L-amino-acid 5-glutamyltransferase (cyclizing), encoded by L_digitata_M_contig121617_1_1 and L_digitata_M_contig89241_1_1 and L_digitata_M_contig99527_2_1 and L_digitata_M_contig29500_4_1 and L_digitata_M_contig101630_1_1.
- ATP + 5-oxo-L-proline + 2 H2O -> H+ + L-glutamate + phosphate + ADP in the cytosol. 5-Oxoproline amidohydrolase (ATP-hydrolysing), encoded by (L_digitata_M_contig8416_1_1) or (L_digitata_M_contig16050_3_2) or (L_digitata_M_contig114964_1_1 and L_digitata_M_contig144214_1_1 and L_digitata_M_contig91835_1_1 and L_digitata_M_contig43264_1_1 and L_digitata_M_contig95878_1_1 and L_digitata_M_contig141255_1_1 and L_digitata_M_contig55127_2_1 and L_digitata_M_contig73717_1_1 and L_digitata_M_contig155362_1_1 and L_digitata_M_contig153944_1_1 and L_digitata_M_contig144993_1_1 and L_digitata_M_contig34414_1_2 and L_digitata_M_contig88075_1_1 and L_digitata_M_contig28891_1_1 and L_digitata_M_contig43841_1_1 and L_digitata_M_contig96296_1_1 and L_digitata_M_contig130772_1_1 and L_digitata_M_contig151930_1_1 and L_digitata_M_contig100928_1_1 and L_digitata_M_contig144398_1_1 and L_digitata_M_contig33656_1_1 and L_digitata_M_contig130737_1_1 and L_digitata_M_contig119144_1_1 and L_digitata_M_contig62223_1_1 and L_digitata_M_contig133831_1_1 and L_digitata_M_contig106760_1_1 and L_digitata_M_contig55127_1_1 and L_digitata_M_contig126672_1_1 and L_digitata_M_contig34897_1_1) or (L_digitata_M_contig2874_1_2) or (L_digitata_M_contig118185_1_1) or (L_digitata_M_contig73717_1_1 and L_digitata_M_contig144214_1_1) or (L_digitata_M_contig25411_2_2) or (L_digitata_M_contig59481_1_1) or (L_digitata_M_contig90593_2_1 and L_digitata_M_contig76315_1_1 and L_digitata_M_contig16050_3_2) or (L_digitata_M_contig106760_1_1 and L_digitata_M_contig141255_1_1 and L_digitata_M_contig96296_1_1 and L_digitata_M_contig119144_1_1 and L_digitata_M_contig130772_1_1 and L_digitata_M_contig155362_1_1 and L_digitata_M_contig100928_1_1 and L_digitata_M_contig153944_1_1 and L_digitata_M_contig144993_1_1 and L_digitata_M_contig88075_1_1 and L_digitata_M_contig43264_1_1 and L_digitata_M_contig28891_1_1 and L_digitata_M_contig95878_1_1 and L_digitata_M_contig34897_1_1 and L_digitata_M_contig133831_1_1) or (L_digitata_M_contig114964_1_1 and L_digitata_M_contig144214_1_1 and L_digitata_M_contig91835_1_1 and L_digitata_M_contig43264_1_1 and L_digitata_M_contig95878_1_1 and L_digitata_M_contig141255_1_1 and L_digitata_M_contig55127_2_1 and L_digitata_M_contig73717_1_1 and L_digitata_M_contig155362_1_1 and L_digitata_M_contig153944_1_1 and L_digitata_M_contig95218_1_1 and L_digitata_M_contig118185_1_1 and L_digitata_M_contig25411_1_1 and L_digitata_M_contig144993_1_1 and L_digitata_M_contig34414_1_2 and L_digitata_M_contig88075_1_1 and L_digitata_M_contig5061_1_1 and L_digitata_M_contig28891_1_1 and L_digitata_M_contig116016_1_1 and L_digitata_M_contig43841_1_1 and L_digitata_M_contig96296_1_1 and L_digitata_M_contig130772_1_1 and L_digitata_M_contig151930_1_1 and L_digitata_M_contig100928_1_1 and L_digitata_M_contig33656_1_1 and L_digitata_M_contig144398_1_1 and L_digitata_M_contig130737_1_1 and L_digitata_M_contig119144_1_1 and L_digitata_M_contig62223_1_1 and L_digitata_M_contig133831_1_1 and L_digitata_M_contig25411_2_2 and L_digitata_M_contig106760_1_1 and L_digitata_M_contig55127_1_1 and L_digitata_M_contig126672_1_1 and L_digitata_M_contig34897_1_1) or (L_digitata_M_contig95218_1_1 and L_digitata_M_contig116016_1_1) or (L_digitata_M_contig114964_1_1 and L_digitata_M_contig144214_1_1 and L_digitata_M_contig91835_1_1 and L_digitata_M_contig43264_1_1 and L_digitata_M_contig95878_1_1 and L_digitata_M_contig141255_1_1 and L_digitata_M_contig55127_2_1 and L_digitata_M_contig73717_1_1 and L_digitata_M_contig155362_1_1 and L_digitata_M_contig153944_1_1 and L_digitata_M_contig144993_1_1 and L_digitata_M_contig88075_1_1 and L_digitata_M_contig28891_1_1 and L_digitata_M_contig43841_1_1 and L_digitata_M_contig96296_1_1 and L_digitata_M_contig130772_1_1 and L_digitata_M_contig151930_1_1 and L_digitata_M_contig100928_1_1 and L_digitata_M_contig144398_1_1 and L_digitata_M_contig33656_1_1 and L_digitata_M_contig130737_1_1 and L_digitata_M_contig119144_1_1 and L_digitata_M_contig62223_1_1 and L_digitata_M_contig133831_1_1 and L_digitata_M_contig106760_1_1 and L_digitata_M_contig55127_1_1 and L_digitata_M_contig126672_1_1 and L_digitata_M_contig34897_1_1) or (L_digitata_M_contig119144_1_1) or (L_digitata_M_contig130772_1_1 and L_digitata_M_contig95878_1_1) or (L_digitata_M_contig155362_1_1 and L_digitata_M_contig133831_1_1) or (L_digitata_M_contig145787_1_1 and L_digitata_M_contig130091_1_1 and L_digitata_M_contig132396_1_1) or (L_digitata_M_contig110014_1_1) or (L_digitata_M_contig28891_1_1) or (L_digitata_M_contig141255_1_1) or (L_digitata_M_contig87966_1_1 and L_digitata_M_contig90324_1_1 and L_digitata_M_contig153733_1_1) or (L_digitata_M_contig97818_1_1 and L_digitata_M_contig80420_1_1) or (L_digitata_M_contig62223_1_1 and L_digitata_M_contig114964_1_1 and L_digitata_M_contig33656_1_1) or (L_digitata_M_contig116016_1_1 and L_digitata_M_contig95218_1_1 and L_digitata_M_contig5061_1_1) or (L_digitata_M_contig2018_2_1) or (L_digitata_M_contig62223_1_1 and L_digitata_M_contig43841_1_1 and L_digitata_M_contig114964_1_1 and L_digitata_M_contig33656_1_1) or (L_digitata_M_contig34414_1_2) or (L_digitata_M_contig151930_1_1) or (L_digitata_M_contig91835_1_1) or (L_digitata_M_contig55127_1_1) or (L_digitata_M_contig25411_2_2 and L_digitata_M_contig95218_1_1 and L_digitata_M_contig118185_1_1 and L_digitata_M_contig25411_1_1 and L_digitata_M_contig5061_1_1 and L_digitata_M_contig116016_1_1) or (L_digitata_M_contig62223_1_1) or (L_digitata_M_contig25411_1_1) or (L_digitata_M_contig130737_1_1) or (L_digitata_M_contig114964_1_1) or (L_digitata_M_contig43841_1_1) or (L_digitata_M_contig90593_2_1 and L_digitata_M_contig76315_1_1) or (L_digitata_M_contig69501_1_1).

Subsystem: gamma-glutamyl cycle